Organism: Martinezella hainanensis. Proteins placed by automatic annotation (unreviewed entries).

Sub-pathway: 5-aminolevulinate from glycine
Step 1 of 1: 5-aminolevulinate synthase (EC 2.3.1.37). Genes: GA0061100_104516 (A0A1C3V7E0), GA0061100_11310 (A0A1C3W8Q4)
  succinyl-CoA + glycine + H(+) = 5-aminolevulinate + CO2 + CoA [RHEA:12921]

Sub-pathway: coproporphyrinogen-III from 5-aminolevulinate
Step 1 of 4: porphobilinogen synthase (EC 4.2.1.24). Genes: GA0061100_102336 (A0A1C3UIL8)
  2 5-aminolevulinate = porphobilinogen + 2 H2O + H(+) [RHEA:24064]
Step 2 of 4: hydroxymethylbilane synthase (EC 2.5.1.61). Genes: hemC (GA0061100_104443, A0A1C3V6E4)
  4 porphobilinogen + H2O = hydroxymethylbilane + 4 NH4(+) [RHEA:13185]
Step 4 of 4: uroporphyrinogen decarboxylase (EC 4.1.1.37). Genes: hemE (GA0061100_10463, A0A1C3V179)
  uroporphyrinogen III + 4 H(+) = coproporphyrinogen III + 4 CO2 [RHEA:19865]

Sub-pathway: protoporphyrinogen-IX from coproporphyrinogen-III (O2 route)
Step 1 of 1: coproporphyrinogen oxidase (EC 1.3.3.3). Genes: hemF (GA0061100_101590, A0A1C3U3B9)
  coproporphyrinogen III + O2 + 2 H(+) = protoporphyrinogen IX + 2 CO2 + 2 H2O [RHEA:18257]

Sub-pathway: protoporphyrin-IX from protoporphyrinogen-IX
Step 1 of 1. Genes: GA0061100_10464 (A0A1C3V0Z4)
  protoporphyrinogen IX + 3 A = protoporphyrin IX + 3 AH2 [RHEA:62000]

Pathway: protoporphyrin-IX biosynthesis (porphyrin-containing compound metabolism) in Martinezella hainanensis.
